# Protein biosynthesis > ribosome biogenesis > small ribosomal subunit (SSU) > SSU processome > pre-40S ribosomal subunit nuclear assembly > UtpB module > assembly factor (UTP21)

Organism: Ceratophyllum demersum
Source: MapMan bin assignment (PLAZA 5.0)

Genes assigned to this bin (1):
- CDE07G0379

Identifier: 17.1.3.2.1.3.2
Parent bin: Protein biosynthesis > ribosome biogenesis > small ribosomal subunit (SSU) > SSU processome > pre-40S ribosomal subunit nuclear assembly > UtpB module
